Arginine and proline metabolism - Methanospirillum hungatei
KEGG pathway mhu00330
Organism: Methanospirillum hungatei (Prokaryotes > Archaea > Methanobacteriota > Methanospirillum)
Derived from the reference map by orthology, which does not show that the pathway is active here.
Class: Metabolism > Amino acid metabolism

[Polyamine biosynthesis, arginine => agmatine => putrescine => spermidine (module M00133, partly present)]
Step 1: L-Arginine => Agmatine. L-Arginine <=> Agmatine + CO2 (R00566, EC 4.1.1.19). Catalysed by arginine decarboxylase: Mhun_0113.
Step 2: Agmatine => Putrescine. Reaction R01157. No gene is listed for this step.
Step 3: New starting compound: S-Adenosyl-L-methionine => S-Adenosylmethioninamine. S-Adenosyl-L-methionine + H+ <=> S-Adenosylmethioninamine + CO2 (R00178, EC 4.1.1.50). Catalysed by S-adenosylmethionine decarboxylase: Mhun_2883.
Step 4: S-Adenosylmethioninamine + Putrescine => Spermidine. S-Adenosylmethioninamine + Putrescine <=> 5'-Methylthioadenosine + Spermidine (R01920, EC 2.5.1.16). Catalysed by spermidine synthase: Mhun_2884.

[Further reactions]
  (S)-1-Pyrroline-5-carboxylate <=> L-Proline. L-Proline + NADP+ <=> (S)-1-Pyrroline-5-carboxylate + NADPH + H+ (R01251, EC 1.5.1.2). Catalysed by pyrroline-5-carboxylate reductase: Mhun_0854.
  (S)-1-Pyrroline-5-carboxylate <=> L-Proline. L-Proline + NAD+ <=> (S)-1-Pyrroline-5-carboxylate + NADH + H+ (R01248, EC 1.5.1.2). Catalysed by pyrroline-5-carboxylate reductase: Mhun_0854.
  Agmatine => N-Carbamoylputrescine. Agmatine + H2O <=> N-Carbamoylputrescine + Ammonia (R01416, EC 3.5.3.12). Catalysed by agmatine deiminase: Mhun_0034.
  Creatinine => N-Methylhydantoin. Creatinine + H2O <=> N-Methylhydantoin + Ammonia (R02922, EC 3.5.4.21). Catalysed by cytosine/creatinine deaminase: Mhun_2973.
  L-1-Pyrroline-3-hydroxy-5-carboxylate => Hydroxyproline. Hydroxyproline + NAD+ <=> L-1-Pyrroline-3-hydroxy-5-carboxylate + NADH + H+ (R03291, EC 1.5.1.2). Catalysed by pyrroline-5-carboxylate reductase: Mhun_0854.
  L-1-Pyrroline-3-hydroxy-5-carboxylate => Hydroxyproline. Hydroxyproline + NADP+ <=> L-1-Pyrroline-3-hydroxy-5-carboxylate + NADPH + H+ (R03293, EC 1.5.1.2). Catalysed by pyrroline-5-carboxylate reductase: Mhun_0854.
  L-erythro-4-Hydroxyglutamate => (4R)-4-Hydroxy-2-oxoglutarate. L-erythro-4-Hydroxyglutamate + 2-Oxoglutarate <=> (4R)-4-Hydroxy-2-oxoglutarate + L-Glutamate (R05052, EC 2.6.1.1). Catalysed by aspartate aminotransferase: Mhun_0911, Mhun_1459, Mhun_2478.

[Other genes on the map]
  Mhun_0938: conserved hypothetical protein [K28013; EC 4.3.1.12]
